Arginine and proline metabolism in Tepidimicrobium xylanilyticum DSM 23310
Subsystem of EMBL GEMs Tepidimicrobium xylanilyticum DSM 23310, a genome-scale metabolic model of Tepidimicrobium xylanilyticum DSM 23310. It holds 19 reactions and 13 genes.
The model file names no subsystems; reactions are grouped by the subsystem or pathway that their identifiers have in BiGG, VMH, KEGG or MetaCyc, so a group may be only a fragment of its pathway.

reaction | equation | compartment | EC | gene rule | PMID
ADMDC: Adenosylmethionine decarboxylase | S-Adenosyl-L-methionine + H+ → S-Adenosylmethioninamine + CO2 | cytosol | 4.1.1.50 | WP_093751881.1 | -
SPMS: Spermidine synthase | S-Adenosylmethioninamine + Putrescine → 5-Methylthioadenosine + H+ + Spermidine | cytosol | 2.5.1.16 | WP_093751883.1 | -
MTAP: 5  methylthioadenosine phosphorylase | 5-Methylthioadenosine + Phosphate → Adenine + 5-Methylthio-5-deoxy-D-ribose 1-phosphate | cytosol | 2.4.2.28 | WP_093749923.1 or WP_093750147.1 | -
MTRI: 5-methylthioribose-1-phosphate isomerase | 5-Methylthio-5-deoxy-D-ribose 1-phosphate ⇌ 5-Methylthio-5-deoxy-D-ribulose 1-phosphate | cytosol | 5.3.1.23 | WP_093750153.1 | -
MDRPD: 5-Methylthio-5-deoxy-D-ribulose 1-phosphate dehydratase | 5-Methylthio-5-deoxy-D-ribulose 1-phosphate → H2O + 2,3-diketo-5-methylthio-1-phosphopentane | cytosol | 4.2.1.109 | - | -
DKMPPD: 2,3-diketo-5-methylthio-1-phosphopentane degradation reaction | H2O + O2 + 2,3-diketo-5-methylthio-1-phosphopentane → Formate + 2 H+ + Phosphate + 2-keto-4-methylthiobutyrate | cytosol | - | - | -
UNK3: 2-keto-4-methylthiobutyrate transamination | L-Glutamate + 2-keto-4-methylthiobutyrate → 2-Oxoglutarate + L-Methionine | cytosol | 2.6.1.5, 2.6.1.57 | WP_093751587.1 | -
PTRCTA: Putrescine Transaminase | 2-Oxoglutarate + Putrescine → 4-Aminobutanal + L-Glutamate | cytosol | 2.6.1.82 | - | -
ABUTD: Aminobutyraldehyde dehydrogenase | 4-Aminobutanal + H2O + Nicotinamide adenine dinucleotide → 4-Aminobutanoate + 2 H+ + Nicotinamide adenine dinucleotide - reduced | cytosol | 1.2.1.3 | WP_093750413.1 | -
ACGS: N-acetylglutamate synthase | Acetyl-CoA + L-Glutamate → N-Acetyl-L-glutamate + Coenzyme A + H+ | cytosol | 2.3.1.1 | - | -
AMPTASEPG: Aminopeptidase (pro-gly) | H2O + L-Prolinylglycine → Glycine + L-Proline | cytosol | - | WP_093751119.1 or WP_093752957.1 or WP_093753915.1 | -
ARGDC: Arginine decarboxylase | L-Arginine + H+ → Agmatine + CO2 | cytosol | 4.1.1.19 | WP_093751955.1 | -
AGMT: Agmatinase | Agmatine + H2O → Putrescine + Urea | cytosol | 3.5.3.11 | - | -
G5SADs: L-glutamate 5-semialdehyde dehydratase (spontaneous) | L-Glutamate 5-semialdehyde → 1-Pyrroline-5-carboxylate + H+ + H2O | cytosol | - | none (spontaneous) | -
P5CR: Pyrroline-5-carboxylate reductase | 1-Pyrroline-5-carboxylate + 2 H+ + Nicotinamide adenine dinucleotide phosphate - reduced → Nicotinamide adenine dinucleotide phosphate + L-Proline | cytosol | 1.5.1.2 | WP_093750681.1 | -
P5CRx: Pyrroline-5-carboxylate reductase(nadh) | 1-Pyrroline-5-carboxylate + 2 H+ + Nicotinamide adenine dinucleotide - reduced → Nicotinamide adenine dinucleotide + L-Proline | cytosol | 1.5.99.8 | WP_093750681.1 | -
OCBT: Ornithine carbamoyltransferase | Carbamoyl phosphate + Ornithine ⇌ L-Citrulline + H+ + Phosphate | cytosol | 2.1.3.3 | WP_093750707.1 | -
ORNDC: Ornithine Decarboxylase | H+ + Ornithine → CO2 + Putrescine | cytosol | 4.1.1.17 | WP_093751955.1 | -
SSALx: Succinate-semialdehyde dehydrogenase (NAD) | H2O + Nicotinamide adenine dinucleotide + Succinic semialdehyde → 2 H+ + Nicotinamide adenine dinucleotide - reduced + Succinate | cytosol | 1.2.1.24 | - | -